Organism: Rattus rattus
Source: Rat Genome Database Pathway Ontology annotations
Evidence codes: ISO sequence orthology

Genes annotated directly (3):
- Cd14 (CD14 molecule): ISO PMID:15310678
- Igf1 (insulin like growth factor 1): ISO PMID:15996002
- Sod3 (superoxide dismutase 3): ISO PMID:16014615

Further genes annotated to more specific terms (15):
Sod1, Akt2, Lox, Map2k6, Lmna, Kcnj11, Hmox1, Sod2, Itga1, Jag1, Insr, Hmgcr, Agt, Abcc8, Ldlr

Pathway: cardiovascular system disease pathway
Cardiovascular diseases represent a very broad spectrum of conditions that can also combine with diabetes and renal failure.
Identifier: PW:0000020
Parent terms: is a disease pathway
Child terms with annotated genes: hypertension pathway (4); cardiomyopathy pathway (1); metabolic syndrome X pathway (5); myocardial infarction pathway (2); cardiovascular abnormalities pathway (1); arterial occlusive disease pathway (2)
